Organism: Thalassospira profundimaris. Proteins placed by automatic annotation (unreviewed entries).

Member: anhydro-N-acetylmuramic acid kinase (EC 2.7.1.170). Genes: anmK (TH30_12095, A0A367WV38), anmK (TH25_04565, A0A367XJE7)
  1,6-anhydro-N-acetyl-beta-muramate + ATP + H2O = N-acetyl-D-muramate 6-phosphate + ADP + H(+) [RHEA:24952]

Pathway: peptidoglycan recycling (cell wall biogenesis) in Thalassospira profundimaris.
